Organism: Chenopodium quinoa
Source: MapMan bin assignment (PLAZA 5.0)

Genes assigned to this bin (2):
- AUR62030526
- LOC110733881 (protein BREAST CANCER SUSCEPTIBILITY 2 homolog B-like)

MapMan bin: DNA damage response > homologous recombination repair (HR) > BRCC DNA-damage response complex > component BRCA2
Identifier: 14.3.2.1
Parent bin: DNA damage response > homologous recombination repair (HR) > BRCC DNA-damage response complex
